A KEGG organism pathway
Organism: Syntrophus aciditrophicus (Prokaryotes > Bacteria > Thermodesulfobacteriota > Syntrophus)
Projected from a reference pathway through KEGG orthologs, so not all of it need apply to this organism.

Reaction sequence 1
Step 1: Pyruvate => (S)-2-Acetolactate. (S)-2-Acetolactate + CO2 <=> 2 Pyruvate (R00226, EC 2.2.1.6). Catalysed by acetolactate synthase I/II/III large subunit: SYN_01711, SYN_01713, SYN_01965; acetolactate synthase I/III small subunit: SYN_01710, SYN_01712.
Step 2: (S)-2-Acetolactate <=> 3-Hydroxy-3-methyl-2-oxobutanoic acid (R05071, EC 1.1.1.86). Catalysed by ketol-acid reductoisomerase: SYN_01709.
Step 3: 3-Hydroxy-3-methyl-2-oxobutanoic acid <=> (R)-2,3-Dihydroxy-3-methylbutanoate. (R)-2,3-Dihydroxy-3-methylbutanoate + NADP+ <=> 3-Hydroxy-3-methyl-2-oxobutanoic acid + NADPH + H+ (R04440, EC 1.1.1.86). Catalysed by ketol-acid reductoisomerase: SYN_01709.
- Alternative to steps 2-3: (S)-2-Acetolactate => (R)-2,3-Dihydroxy-3-methylbutanoate. (R)-2,3-Dihydroxy-3-methylbutanoate + NADP+ <=> (S)-2-Acetolactate + NADPH + H+ (R04439, EC 1.1.1.86). Catalysed by ketol-acid reductoisomerase: SYN_01709.
Step 4: (R)-2,3-Dihydroxy-3-methylbutanoate => 3-Methyl-2-oxobutanoic acid. (R)-2,3-Dihydroxy-3-methylbutanoate <=> 3-Methyl-2-oxobutanoic acid + H2O (R04441, EC 4.2.1.9). Catalysed by dihydroxy-acid dehydratase: SYN_01708.
Step 5: 3-Methyl-2-oxobutanoic acid => L-Valine. L-Valine + 2-Oxoglutarate <=> 3-Methyl-2-oxobutanoic acid + L-Glutamate (R01214, EC 2.6.1.42). Catalysed by branched-chain amino acid aminotransferase: SYN_03154.
Step 6: New starting compound: 2-Oxobutanoate => (S)-2-Aceto-2-hydroxybutanoate. Pyruvate + 2-Oxobutanoate <=> (S)-2-Aceto-2-hydroxybutanoate + CO2 (R08648, EC 2.2.1.6). Catalysed by acetolactate synthase I/II/III large subunit: SYN_01711, SYN_01713, SYN_01965; acetolactate synthase I/III small subunit: SYN_01710, SYN_01712.
Step 7: (S)-2-Aceto-2-hydroxybutanoate <=> (R)-3-Hydroxy-3-methyl-2-oxopentanoate (R05069, EC 1.1.1.86). Catalysed by ketol-acid reductoisomerase: SYN_01709.
Step 8: (R)-3-Hydroxy-3-methyl-2-oxopentanoate <=> (R)-2,3-Dihydroxy-3-methylpentanoate. (R)-2,3-Dihydroxy-3-methylpentanoate + NADP+ <=> (R)-3-Hydroxy-3-methyl-2-oxopentanoate + NADPH + H+ (R05068, EC 1.1.1.86). Catalysed by ketol-acid reductoisomerase: SYN_01709.
Step 9: (R)-2,3-Dihydroxy-3-methylpentanoate => (S)-3-Methyl-2-oxopentanoic acid. (R)-2,3-Dihydroxy-3-methylpentanoate <=> (S)-3-Methyl-2-oxopentanoic acid + H2O (R05070, EC 4.2.1.9). Catalysed by dihydroxy-acid dehydratase: SYN_01708.
Step 10: (S)-3-Methyl-2-oxopentanoic acid => L-Isoleucine. L-Isoleucine + 2-Oxoglutarate <=> (S)-3-Methyl-2-oxopentanoic acid + L-Glutamate (R02199, EC 2.6.1.42). Catalysed by branched-chain amino acid aminotransferase: SYN_03154.

Reaction sequence 2
Step 1: 3-Methyl-2-oxobutanoic acid + Acetyl-CoA => alpha-Isopropylmalate. alpha-Isopropylmalate + CoA <=> Acetyl-CoA + 3-Methyl-2-oxobutanoic acid + H2O (R01213, EC 2.3.3.13). Catalysed by 2-isopropylmalate synthase: SYN_00090, SYN_02194.
Step 2: alpha-Isopropylmalate <=> (2R,3S)-3-Isopropylmalate. alpha-Isopropylmalate <=> 2-Isopropylmaleate + H2O (R03968, EC 4.2.1.33). Catalysed by 3-isopropylmalate/(R)-2-methylmalate dehydratase large subunit: SYN_00091; 3-isopropylmalate/(R)-2-methylmalate dehydratase small subunit: SYN_00092. Then: (2R,3S)-3-Isopropylmalate <=> 2-Isopropylmaleate + H2O (R04001, EC 4.2.1.33). Catalysed by 3-isopropylmalate/(R)-2-methylmalate dehydratase large subunit: SYN_00091; 3-isopropylmalate/(R)-2-methylmalate dehydratase small subunit: SYN_00092.
Step 3: (2R,3S)-3-Isopropylmalate => 4-Methyl-2-oxopentanoate. (2R,3S)-3-Isopropylmalate + NAD+ <=> (2S)-2-Isopropyl-3-oxosuccinate + NADH + H+ (R04426, EC 1.1.1.85). Catalysed by 3-isopropylmalate dehydrogenase: SYN_00088. Then: 4-Methyl-2-oxopentanoate + CO2 <=> (2S)-2-Isopropyl-3-oxosuccinate (R01652). Non-enzymatic.

Reaction sequence 3 (genes listed for only part of it)
Step 1: Pyruvate => (R)-2-Methylmalate. Reaction R07399. No gene is listed for this step.
Step 2: (R)-2-Methylmalate => 2-Methylmaleate. (R)-2-Methylmalate <=> 2-Methylmaleate + H2O (R03896, EC 4.2.1.35). Catalysed by 3-isopropylmalate/(R)-2-methylmalate dehydratase large subunit: SYN_00091; 3-isopropylmalate/(R)-2-methylmalate dehydratase small subunit: SYN_00092.
Step 3: 2-Methylmaleate => D-erythro-3-Methylmalate. 2-Methylmaleate + H2O <=> D-erythro-3-Methylmalate (R03898, EC 4.2.1.35). Catalysed by 3-isopropylmalate/(R)-2-methylmalate dehydratase large subunit: SYN_00091; 3-isopropylmalate/(R)-2-methylmalate dehydratase small subunit: SYN_00092.
Step 4: D-erythro-3-Methylmalate => 2-Oxobutanoate. 2-Oxobutanoate + CO2 + NADH + H+ <=> D-erythro-3-Methylmalate + NAD+ (R00994, EC 1.1.1.85). Catalysed by 3-isopropylmalate dehydrogenase: SYN_00088.

Further reactions
- L-Leucine <=> 4-Methyl-2-oxopentanoate. L-Leucine + 2-Oxoglutarate <=> 4-Methyl-2-oxopentanoate + L-Glutamate (R01090, EC 2.6.1.42). Catalysed by branched-chain amino acid aminotransferase: SYN_03154.

Name of this pathway: Valine, leucine and isoleucine biosynthesis - Syntrophus aciditrophicus
KEGG pathway sat00290
Class: Metabolism > Amino acid metabolism

Modules complete in this genome
- Valine/isoleucine biosynthesis, pyruvate => valine / 2-oxobutanoate => isoleucine (M00019)
- Leucine biosynthesis, 2-oxoisovalerate => 2-oxoisocaproate (M00432)
